# Ether lipid metabolism - Psittacula echo (Mauritius parakeet)
KEGG pathway pech00565
Organism: Psittacula echo (Mauritius parakeet) (Eukaryotes > Animals > Birds > Psittaciformes)
Genes are placed on KEGG's reference pathway by orthology. The organism may not use every step.
Only part of this genome's gene assignments is listed here.
Class: Metabolism > Lipid metabolism

## Reactions
1-(1-Alkenyl)-sn-glycero-3-phosphocholine => sn-Glycero-3-phosphocholine. 1-(1-Alkenyl)-sn-glycero-3-phosphocholine + H2O <=> Aldehyde + sn-Glycero-3-phosphocholine (R02745, EC 3.3.2.2). Catalysed by alkenylglycerophosphocholine hydrolase: TMEM86A (308221209).
sn-Glycero-3-phosphoethanolamine => 1-(1-Alkenyl)-sn-glycero-3-phosphoethanolamine. 1-(1-Alkenyl)-sn-glycero-3-phosphoethanolamine + H2O <=> Aldehyde + sn-Glycero-3-phosphoethanolamine (R03415, EC 3.3.2.2). Catalysed by alkenylglycerophosphocholine hydrolase: TMEM86A.
O-1-Alk-1-enyl-2-acyl-sn-glycero-3-phosphoethanolamine => 1-(1-Alkenyl)-sn-glycero-3-phosphoethanolamine. O-1-Alk-1-enyl-2-acyl-sn-glycero-3-phosphoethanolamine + H2O <=> 1-(1-Alkenyl)-sn-glycero-3-phosphoethanolamine + Carboxylate (R07379, EC 3.1.1.4). Catalysed by secretory phospholipase A2: LOC308218565 (308218565), PLA2G12B (308222955), PLA2G1B (308226543), LOC308228173 (308228173), PLA2G12A (308232813); phospholipase B1, membrane-associated: PLB1 (308219691); cytosolic phospholipase A2: LOC308221327 (308221327), LOC308221328 (308221328), LOC308221329 (308221329), LOC308221330 (308221330), LOC308221331 (308221331), LOC308221333 (308221333), PLA2G4F (308221584), LOC308221585 (308221585), PLA2G4A (308223706); calcium-independent phospholipase A2: PLA2G6 (308220079).
1-(1-Alkenyl)-sn-glycero-3-phosphoethanolamine => 1-(1-Alkenyl)-sn-glycerol. 1-(1-Alkenyl)-sn-glycero-3-phosphoethanolamine + H2O <=> 1-(1-Alkenyl)-sn-glycerol + Ethanolamine phosphate (R07380, EC 3.1.4.-). Catalysed by ectonucleotide pyrophosphatase/phosphodiesterase family member 6: ENPP6 (308232831).
1-(1-Alkenyl)-sn-glycero-3-phosphoethanolamine => 1-(1-Alkenyl)-sn-glycero-3-phosphate. 1-(1-Alkenyl)-sn-glycero-3-phosphoethanolamine + H2O <=> 1-(1-Alkenyl)-sn-glycero-3-phosphate + Ethanolamine (R07388, EC 3.1.4.39). Catalysed by ectonucleotide pyrophosphatase/phosphodiesterase family member 2: ENPP2 (308217436); lysophospholipase D: GDPD1 (308227463).
O-1-Alk-1-enyl-2-acyl-sn-glycero-3-phosphoethanolamine => 2-Acyl-1-(1-alkenyl)-sn-glycero-3-phosphate. O-1-Alk-1-enyl-2-acyl-sn-glycero-3-phosphoethanolamine + H2O <=> 2-Acyl-1-(1-alkenyl)-sn-glycero-3-phosphate + Ethanolamine (R07385, EC 3.1.4.4). Catalysed by phospholipase D3/4: PLD4 (308222019).
1-Radyl-2-acyl-sn-glycero-3-phosphocholine => 1-Organyl-2-lyso-sn-glycero-3-phosphocholine. 1-Radyl-2-acyl-sn-glycero-3-phosphocholine + H2O <=> 1-Organyl-2-lyso-sn-glycero-3-phosphocholine + Carboxylate (R07387, EC 3.1.1.4). Catalysed by secretory phospholipase A2: LOC308218565, PLA2G12B, PLA2G1B, LOC308228173, PLA2G12A; phospholipase B1, membrane-associated: PLB1; cytosolic phospholipase A2: LOC308221327, LOC308221328, LOC308221329, LOC308221330, LOC308221331, LOC308221333, PLA2G4F, LOC308221585, PLA2G4A; calcium-independent phospholipase A2: PLA2G6.
2-Acyl-1-alkyl-sn-glycero-3-phosphate => 1-Alkyl-2-acylglycerol. 2-Acyl-1-alkyl-sn-glycero-3-phosphate + H2O <=> 1-Alkyl-2-acylglycerol + Orthophosphate (R04162, EC 3.1.3.4). Catalysed by phospholipid phosphatase: PLPP3 (308223815), PLPP2 (308229736), PLPP1 (308231762).
Galactosyl-1-alkyl-2-acylglycerol => Seminolipid. 3'-Phosphoadenylyl sulfate + Galactosyl-1-alkyl-2-acylglycerol <=> Adenosine 3',5'-bisphosphate + Seminolipid (R10805, EC 2.8.2.11). Catalysed by galactosylceramide sulfotransferase: GAL3ST1 (308226577).
